A KEGG organism pathway
Organism: Oryza glaberrima (African rice) (Eukaryotes > Plants > Monocots > Grass family)
Projected from a reference pathway through KEGG orthologs, so not all of it need apply to this organism.
Only part of this genome's gene assignments is listed here.

Genes:
127766609: guanine nucleotide-binding protein subunit beta [K04536]

The pathway described above: Neuroactive ligand signaling - Oryza glaberrima (African rice)
KEGG pathway ogl04082
Class: Environmental Information Processing > Signaling molecules and interaction

Neuroactive ligand signaling is a process where receptors and ligands on the cell membrane initiate intracellular signaling pathways. It plays a crucial role in the development of various brain disorders.
